Organism: Mus musculus (translated from human by orthology)
Modification: phosphorylation
Evidence: text mining, prediction, high-throughput screens or automatic expansion of pathway diagrams; not curated as such by hand; the effect may be indirect

Proteins and sites reported downstream:
1. Akt1: Ser473 [Sparser; PMID 20576936]
2. Dapk3: Thr265 [REACH; PMID 16325270]
3. Il6st: Ser780 [REACH, Sparser; PMID 10811661, 16036214]
4. Stap2: Tyr250 [REACH, Sparser; PMID 17368569, 17512498]
5. Stat1: Tyr701 [REACH; PMID 23122949, 28430601]; Ser727 [REACH; PMID 23122949]
6. Stat3: Tyr704 [REACH, Sparser; PMID 12487370, 12494267, 19109898, 19345330, 20624457, 22366233, 22511936, 22905257, 22939972, 23856028, 24288470, 24302476, 26406371, 28430601, 29330478, 33144502, 33332446]; Tyr705 [REACH, Sparser; PMID 12487370, 12494267, 19109898, 19345330, 20624457, 22366233, 22511936, 22905257, 22939972, 23856028, 24288470, 24302476, 26406371, 28430601, 29330478, 33144502, 33332446]; Ser727 [REACH, Sparser; PMID 19109898, 19345330, 20221422, 21793804, 22142222, 22939972, 23122949, 23856028, 24288470]
7. Ulk1: Ser757 [REACH; PMID 26775702]

Upstream protein: Lif
Protein name: Leukemia inhibitory factor